# Ttc8
Organism: Rattus norvegicus (translated from human by orthology)
Identifier: A0A1P8YVD0

Regulation collected from pathway and interaction resources:
1. A0A0G2JSI8 regulates transcription of Ttc8 [HTRIdb; PMID 20610535]
2. Binding partners, no direction known: Pcm1 [HPRD, SPIKE; PMID 14520415, 16189514]